Terpenoid backbone biosynthesis - Flavobacterium dauae
KEGG pathway fda00900
Organism: Flavobacterium dauae (Prokaryotes > Bacteria > Bacteroidota > Flavobacterium)
Projected from a reference pathway through KEGG orthologs, so not all of it need apply to this organism.
Class: Metabolism > Metabolism of terpenoids and polyketides

Terpenoids, also known as isoprenoids, are a large class of natural products consisting of isoprene (C5) units. There are two biosynthetic pathways, the mevalonate pathway and the non-mevalonate pathway or the MEP/DOXP pathway, for the terpenoid building blocks: isopentenyl diphosphate (IPP) and dimethylallyl diphosphate (DMAPP). The action of prenyltransferases then generates higher-order building blocks: geranyl diphosphate (GPP), farsenyl diphosphate (FPP), and geranylgeranyl diphosphate (GGPP), which are the precursors of monoterpenoids (C10), sesquiterpenoids (C15), and diterpenoids (C20), respectively. Condensation of these building blocks gives rise to the precursors of sterols (C30) and carotenoids (C40). The MEP/DOXP pathway is absent in higher animals and fungi, but in green plants the MEP/DOXP and mevalonate pathways co-exist in separate cellular compartments. The MEP/DOXP pathway, operating in the plastids, is responsible for the formation of essential oil monoterpenes and linalyl acetate, some sesquiterpenes, diterpenes, and carotenoids and phytol. The mevalonate pathway, operating in the cytosol, gives rise to triterpenes, sterols, and most sesquiterpenes.

C10-C20 isoprenoid biosynthesis, bacteria (module M00364, complete in this genome)
Step 1: Dimethylallyl diphosphate + Isopentenyl diphosphate => Geranyl diphosphate. Dimethylallyl diphosphate + Isopentenyl diphosphate <=> Diphosphate + Geranyl diphosphate (R01658, EC 2.5.1.1). Catalysed by geranylgeranyl diphosphate synthase, type II: NU10_02895.
Step 2: Geranyl diphosphate + Isopentenyl diphosphate => trans,trans-Farnesyl diphosphate. Geranyl diphosphate + Isopentenyl diphosphate <=> Diphosphate + trans,trans-Farnesyl diphosphate (R02003, EC 2.5.1.10). Catalysed by geranylgeranyl diphosphate synthase, type II: NU10_02895.
Step 3: trans,trans-Farnesyl diphosphate + Isopentenyl diphosphate => Geranylgeranyl diphosphate. trans,trans-Farnesyl diphosphate + Isopentenyl diphosphate <=> Diphosphate + Geranylgeranyl diphosphate (R02061, EC 2.5.1.29). Catalysed by geranylgeranyl diphosphate synthase, type II: NU10_02895.

C5 isoprenoid biosynthesis, mevalonate pathway (module M00095, partly present)
Step 1: Acetyl-CoA <=> Acetoacetyl-CoA. 2 Acetyl-CoA <=> CoA + Acetoacetyl-CoA (R00238, EC 2.3.1.9). Catalysed by acetyl-CoA C-acetyltransferase: NU10_08090.
Step 2: Acetoacetyl-CoA + Acetyl-CoA => (S)-3-Hydroxy-3-methylglutaryl-CoA. Reaction R01978. No gene is listed for this step.
Step 3: (S)-3-Hydroxy-3-methylglutaryl-CoA => (R)-Mevalonate. Reaction R02082. No gene is listed for this step.
Step 4: (R)-Mevalonate => (R)-5-Phosphomevalonate. ATP + (R)-Mevalonate <=> ADP + (R)-5-Phosphomevalonate (R02245, EC 2.7.1.36). Catalysed by mevalonate kinase: NU10_02160.
Step 5: (R)-5-Phosphomevalonate => (R)-5-Diphosphomevalonate. Reaction R03245. No gene is listed for this step.
Step 6: (R)-5-Diphosphomevalonate => Isopentenyl diphosphate. ATP + (R)-5-Diphosphomevalonate <=> ADP + Orthophosphate + Isopentenyl diphosphate + CO2 (R01121, EC 4.1.1.33). Catalysed by diphosphomevalonate decarboxylase: NU10_02150.
Step 7: Isopentenyl diphosphate <=> Dimethylallyl diphosphate (R01123, EC 5.3.3.2). Catalysed by isopentenyl-diphosphate Delta-isomerase: idi (NU10_04225).

Further reactions
* (S)-3-Hydroxy-3-methylglutaryl-CoA <=> (R)-Mevalonate. (R)-Mevalonate + CoA + 2 NAD+ <=> (S)-3-Hydroxy-3-methylglutaryl-CoA + 2 NADH + 2 H+ (R02081, EC 1.1.1.88). Catalysed by hydroxymethylglutaryl-CoA reductase: NU10_02130.
* D-Glyceraldehyde 3-phosphate + Pyruvate <=> 1-Deoxy-D-xylulose 5-phosphate. Pyruvate + D-Glyceraldehyde 3-phosphate <=> 1-Deoxy-D-xylulose 5-phosphate + CO2 (R05636, EC 2.2.1.7). Catalysed by 1-deoxy-D-xylulose-5-phosphate synthase: NU10_03575.
* trans,trans-Farnesyl diphosphate => di-trans,poly-cis-Undecaprenyl diphosphate. trans,trans-Farnesyl diphosphate + 8 Isopentenyl diphosphate <=> di-trans,poly-cis-Undecaprenyl diphosphate + 8 Diphosphate (R06447, EC 2.5.1.31). Catalysed by undecaprenyl diphosphate synthase: NU10_01940.

Modules complete in this genome
* C10-C20 isoprenoid biosynthesis, bacteria (M00364)
